AGORA2 Proteus vulgaris 08MAS1600: Butanoate metabolism
Organism: Proteus vulgaris 08MAS1600
3 reactions and 5 genes.
Reactions are grouped by the subsystem they have in other AGORA2 strains.

reaction | equation | compartment | EC | gene rule | PMID
3HBCOAE: (S)-3-Hydroxybutanoyl-coa[c] 3-epimerase | (S)-3-hydroxybutanoyl-CoA(4-) ⇌ (R)-3-hydroxybutanoyl-CoA(4-) | cytoplasm | 5.1.2.3 | Proteus_vulgaris_08MAS1600__.RAST.CDS.421 or Proteus_vulgaris_08MAS1600__.RAST.CDS.2635 | -
ACLDC: acetolactate decarboxylase | (S)-2-Acetolactate + H+ → (R)-Acetoin + CO2 | cytoplasm | 4.1.1.5 | Proteus_vulgaris_08MAS1600__.RAST.CDS.667 | -
ACOAD1: acyl-CoA dehydrogenase (butanoyl-CoA) | crotonoyl-CoA(4-) + H+ + NADH ⇌ Butanoyl-CoA + NAD+ | cytoplasm | 1.3.8.1 | Proteus_vulgaris_08MAS1600__.RAST.CDS.356 or Proteus_vulgaris_08MAS1600__.RAST.CDS.3198 | -